Organism: Mus musculus (translated from human by orthology)
Evidence: text mining, prediction, high-throughput screens or automatic expansion of pathway diagrams; not curated as such by hand

Text-mined or predicted regulation:
Transcription factors without a cited paper, each regulates transcription of [this gene product]: Bhlhe22, Cdx2, Clock, Mafg, Meis1, Myb, Myod1, Nfkb1, Nr4a1, Stat5b, Tbx21, Terf1, Znf750 [ReMap, DoRothEA confidence D]; Cebpa, Ctcf, Egr1, Esr1, Ets1, Fos, Foxa1, Gata2, Gata3, Mitf, Stat1, Tfap2c [PAZAR, DoRothEA confidence D]; Ep300, Nfe2 [ENCODE-proximal]; Fli1, Lyl1, Tcf7 [ARACNe-GTEx, ReMap, DoRothEA confidence C]; Prdm1 [ENCODE-distal, ReMap, DoRothEA confidence D]; Runx3 [HOCOMOCO, JASPAR, ReMap, DoRothEA confidence C]; Spi1 [PAZAR, ReMap, DoRothEA confidence B]; Tal1 [ARACNe-GTEx, PAZAR, ReMap, DoRothEA confidence B]; Tcf4, Vdr [HOCOMOCO, ReMap, DoRothEA confidence C]

Target: Prr5l
Identifier: A2AVJ5
Protein name: Proline-rich protein 5-like